EMBL GEMs Buchnera aphidicola str APS Acyrthosiphon pisum: Nitrogen metabolism
Organism: Buchnera aphidicola str APS Acyrthosiphon pisum
3 reactions.
The model file names no subsystems; reactions are grouped by the subsystem or pathway that their identifiers have in BiGG, VMH, KEGG or MetaCyc, so a group may be only a fragment of its pathway.

- Dopamine + H2O + O2 → 3,4-Dihydroxyphenylacetaldehyde + Hydrogen peroxide + Ammonium in the periplasm. 4-(2-Aminoethyl)-1,2-benzenediol:oxygen oxidoreductase(deaminating)(flavin-containing) (EC 1.4.99.4), no gene assigned.
- H2O + O2 + Phenethylamine → Hydrogen peroxide + Ammonium + Phenylacetaldehyde in the periplasm. Phenethylamine oxidase (EC 1.4.3.6), no gene assigned.
- H2O + O2 + Tyramine → 4-Hydroxyphenylacetaldehyde + Hydrogen peroxide + Ammonium in the periplasm. Tyramine:oxygen oxidoreductase(deaminating)(flavin-containing) (periplasm) (EC 1.4.99.4), no gene assigned.